MapMan bin: External stimuli response > symbiont > lipid biosynthesis > palmitoyl-ACP thioesterase (FatM)
Species: Fragaria vesca
Database: MapMan bin assignment (PLAZA 5.0)
Identifier: 26.10.3.1
Parent bin: External stimuli response > symbiont > lipid biosynthesis

Genes assigned to this bin (1):
- FvH4_4g26420
